One subsystem of Roseitalea-porphyridii (paromita98/RECONSTRUCTION-OF-GENOME-SCALE-METABOLIC-MODEL), a genome-scale metabolic model of Roseitalea porphyridii: 34 reactions and 4 genes.

- D-fructose-1-phosphate <=> Glycerone-phosphate + D-Glyceraldehyde in the cytosol. D-Fructose 1-phosphate D-glyceraldehyde-3-phosphate-lyase (EC 4.1.2.13, 4.1.2.7), encoded by NZ_CP036532_1_2950601_2949609.
- D-fructose-1,6-bisphosphate <=> Glycerone-phosphate + Glyceraldehyde3-phosphate in the cytosol. D-fructose-1,6-bisphosphate D-glyceraldehyde-3-phosphate-lyase (glycerone-phosphate-forming) (EC 4.1.2.13, 4.1.2.7), encoded by NZ_CP036532_1_2950601_2949609.
- Sedoheptulose 1,7-bisphosphate <=> Glycerone-phosphate + D-Erythrose4-phosphate in the cytosol. Sedoheptulose 1,7-bisphosphate D-glyceraldehyde-3-phosphate-lyase (EC 4.1.2.13, 4.1.2.7), encoded by NZ_CP036532_1_2950601_2949609.
- 1,6-di-O-phosphonato-beta-D-fructofuranose <=> Glycerone-phosphate + Glyceraldehyde3-phosphate in the cytosol. beta-D-fructose-1,6-bisphosphate D-glyceraldehyde-3-phosphate-lyase (glycerone-phosphate-forming) (EC 4.1.2.13, 4.1.2.7), encoded by NZ_CP036532_1_2950601_2949609.
- D-fructose-6-phosphate + Glyceraldehyde3-phosphate <=> D-Xylulose5-phosphate + D-Erythrose4-phosphate in the cytosol. D-Fructose 6-phosphate:D-glyceraldehyde-3-phosphate glycolaldehyde transferase (EC 2.2.1.1), encoded by NZ_CP036532_1_2956097_2954160.
- D-Ribulose5-phosphate <=> D-Xylulose5-phosphate in the cytosol. D-Ribulose-5-phosphate 3-epimerase (EC 5.1.3.1), encoded by NZ_CP036532_1_2111426_2112076.
- Glyceraldehyde3-phosphate + Sedoheptulose7-phosphate <=> ribose-5-phosphate + D-Xylulose5-phosphate in the cytosol. Sedoheptulose-7-phosphate:D-glyceraldehyde-3-phosphate glycolaldehyde transferase (EC 2.2.1.1), encoded by NZ_CP036532_1_2956097_2954160.
- ribose-5-phosphate <=> D-Ribulose5-phosphate in the cytosol. D-ribose-5-phosphate aldose-ketose-isomerase (EC 5.3.1.6), no gene assigned.
- alpha-D-Ribose 5-phosphate <=> D-Ribulose5-phosphate in the cytosol. D-ribose-5-phosphate aldose-ketose-isomerase (EC 5.3.1.6), no gene assigned.
- ribose-5-phosphate + Aminofructose 6-phosphate <=> Sedoheptulose7-phosphate + Iminoerythrose 4-phosphate in the cytosol. sedoheptulose-7-phosphate:D-glyceraldehyde-3-phosphate glycolaldehydetransferase (EC 2.2.1.1), encoded by NZ_CP036532_1_2956097_2954160.
- Glyceraldehyde3-phosphate + Sedoheptulose7-phosphate <=> D-fructose-6-phosphate + D-Erythrose4-phosphate in the cytosol. sedoheptulose-7-phosphate:D-glyceraldehyde-3-phosphate glyceronetransferase (EC 2.2.1.2), encoded by NZ_CP036532_1_3389659_3390306.
- ATP + D-fructose-6-phosphate => H+ + ADP + D-fructose-1,6-bisphosphate in the cytosol. ATP:D-fructose-6-phosphate 1-phosphotransferase (EC 2.7.1.11), no gene assigned.
- CTP + D-fructose-6-phosphate => H+ + CDP + D-fructose-1,6-bisphosphate in the cytosol. CTP:D-fructose-6-phosphate 1-phosphotransferase (EC 2.7.1.11), no gene assigned.
- UTP + D-fructose-6-phosphate => H+ + UDP + D-fructose-1,6-bisphosphate in the cytosol. UTP:D-fructose-6-phosphate 1-phosphotransferase (EC 2.7.1.11), no gene assigned.
- ITP + D-fructose-6-phosphate => H+ + IDP + D-fructose-1,6-bisphosphate in the cytosol. ITP:D-fructose-6-phosphate 1-phosphotransferase (EC 2.7.1.11), no gene assigned.
- Glyceraldehyde3-phosphate + 6-O-phosphonato-beta-D-fructofuranose <=> D-Xylulose5-phosphate + D-Erythrose4-phosphate in the cytosol. beta-D-Fructose 6-phosphate:D-glyceraldehyde-3-phosphate glycolaldehyde transferase (EC 2.2.1.1), encoded by NZ_CP036532_1_2956097_2954160.
- TPP + D-Xylulose5-phosphate <=> Glyceraldehyde3-phosphate + 2-(1,2-Dihydroxyethyl)-TPP in the cytosol. D-xylulose-5-phosphate:thiamin diphosphate glycolaldehydetransferase (EC 2.2.1.1), encoded by NZ_CP036532_1_2956097_2954160.
- Glyceraldehyde3-phosphate + Sedoheptulose7-phosphate <=> D-Xylulose5-phosphate + alpha-D-Ribose 5-phosphate in the cytosol. Sedoheptulose-7-phosphate:D-glyceraldehyde-3-phosphate glycolaldehyde transferase (EC 2.2.1.1), encoded by NZ_CP036532_1_2956097_2954160.
- Aminofructose 6-phosphate + alpha-D-Ribose 5-phosphate <=> Sedoheptulose7-phosphate + Iminoerythrose 4-phosphate in the cytosol. sedoheptulose-7-phosphate:D-glyceraldehyde-3-phosphate glycolaldehydetransferase (EC 2.2.1.1), encoded by NZ_CP036532_1_2956097_2954160.
- ATP + Sedoheptulose7-phosphate => H+ + ADP + Sedoheptulose 1,7-bisphosphate in the cytosol. ATP:Sedoheptulose 7-phosphate 1-phosphotransferase (EC 2.7.1.11), no gene assigned.
- CTP + Sedoheptulose7-phosphate => H+ + CDP + Sedoheptulose 1,7-bisphosphate in the cytosol. CTP:Sedoheptulose 7-phosphate 1-phosphotransferase (EC 2.7.1.11), no gene assigned.
- UTP + Sedoheptulose7-phosphate => H+ + UDP + Sedoheptulose 1,7-bisphosphate in the cytosol. UTP:Sedoheptulose 7-phosphate 1-phosphotransferase (EC 2.7.1.11), no gene assigned.
- ITP + Sedoheptulose7-phosphate => H+ + IDP + Sedoheptulose 1,7-bisphosphate in the cytosol. ITP:Sedoheptulose 7-phosphate 1-phosphotransferase (EC 2.7.1.11), no gene assigned.
- TPP + Sedoheptulose7-phosphate <=> ribose-5-phosphate + 2-(1,2-Dihydroxyethyl)-TPP in the cytosol. D-Sedoheptulose-7-phosphate:thiamin diphosphate glycolaldehydetransferase (EC 2.2.1.1), encoded by NZ_CP036532_1_2956097_2954160.
- TPP + Sedoheptulose7-phosphate <=> 2-(1,2-Dihydroxyethyl)-TPP + alpha-D-Ribose 5-phosphate in the cytosol. D-Sedoheptulose-7-phosphate:thiamin diphosphate glycolaldehydetransferase (EC 2.2.1.1), encoded by NZ_CP036532_1_2956097_2954160.
- ATP + D-Tagatose 6-phosphate => H+ + ADP + D-Tagatose 1,6-biphosphate in the cytosol. ATP:D-tagatose-6-phosphate 1-phosphotransferase (EC 2.7.1.11), no gene assigned.
- CTP + D-Tagatose 6-phosphate => H+ + CDP + D-Tagatose 1,6-biphosphate in the cytosol. CTP:D-Tagatose 6-phosphate 1-phosphotransferase (EC 2.7.1.11), no gene assigned.
- UTP + D-Tagatose 6-phosphate => H+ + UDP + D-Tagatose 1,6-biphosphate in the cytosol. UTP:D-Tagatose 6-phosphate 1-phosphotransferase (EC 2.7.1.11), no gene assigned.
- ITP + D-Tagatose 6-phosphate => H+ + IDP + D-Tagatose 1,6-biphosphate in the cytosol. ITP:D-Tagatose 6-phosphate 1-phosphotransferase (EC 2.7.1.11), no gene assigned.
- CTP + 6-O-phosphonato-beta-D-fructofuranose => H+ + CDP + 1,6-di-O-phosphonato-beta-D-fructofuranose in the cytosol. CTP:D-fructose-6-phosphate 1-phosphotransferase (EC 2.7.1.11), no gene assigned.
- UTP + 6-O-phosphonato-beta-D-fructofuranose => H+ + UDP + 1,6-di-O-phosphonato-beta-D-fructofuranose in the cytosol. UTP:D-fructose-6-phosphate 1-phosphotransferase (EC 2.7.1.11), no gene assigned.
- ITP + 6-O-phosphonato-beta-D-fructofuranose => H+ + IDP + 1,6-di-O-phosphonato-beta-D-fructofuranose in the cytosol. ITP:D-fructose-6-phosphate 1-phosphotransferase (EC 2.7.1.11), no gene assigned.
- ATP + 6-O-phosphonato-beta-D-fructofuranose => H+ + ADP + 1,6-di-O-phosphonato-beta-D-fructofuranose in the cytosol. ATP:D-fructose-6-phosphate 1-phosphotransferase (EC 2.7.1.11), no gene assigned.
- L-ribulose-5-phosphate <=> L-Xylulose 5-phosphate in the cytosol. Ribulose Phosphate 3 Epimerase (EC 5.1.3.1), encoded by NZ_CP036532_1_2111426_2112076.

Subsystem: formaldehyde assimilation II (assimilatory RuMP Cycle)